A KEGG organism pathway
Organism: Meriones unguiculatus (Mongolian gerbil) (Eukaryotes > Animals > Mammals > Rodents)
Projected from a reference pathway through KEGG orthologs, so not all of it need apply to this organism.

## Reactions
Thiamin monophosphate => Thiamine. Thiamin monophosphate + H2O <=> Thiamine + Orthophosphate (R02135, EC 3.1.3.1, 3.1.3.2). Catalysed by alkaline phosphatase: 110543023, 110543025, 110543026, Alpl (110545003), 110552959; low molecular weight phosphotyrosine protein phosphatase: Acp1 (110565830).
Thiamine => Thiamin diphosphate. ATP + Thiamine <=> AMP + Thiamin diphosphate (R00619, EC 2.7.6.2). Catalysed by thiamine pyrophosphokinase: Tpk1 (110555881).
Thiamin diphosphate => Thiamin monophosphate. Thiamin diphosphate + H2O <=> Thiamin monophosphate + Orthophosphate (R00615, EC 3.6.1.15). Catalysed by nucleoside-triphosphatase: Ntpcr (110555255).
Thiamin triphosphate => Thiamin diphosphate. Thiamin triphosphate + H2O <=> Thiamin diphosphate + Orthophosphate (R00618, EC 3.6.1.28). Catalysed by thiamine-triphosphatase: Thtpa (110566649).
Thiamin diphosphate => Thiamin triphosphate. Thiamin diphosphate + ADP <=> Thiamin triphosphate + AMP (R11319, EC 2.7.4.3). Catalysed by adenylate kinase: 110546290, Ak2 (110548693), Ak7 (110555924), Ak5 (110556064), Ak4 (110559042), Ak1 (110563248), Ak8 (110565224).
[Enzyme]-cysteine + L-Cysteine => [Enzyme]-S-sulfanylcysteine. [Enzyme]-cysteine + L-Cysteine <=> [Enzyme]-S-sulfanylcysteine + L-Alanine (R07460, EC 2.8.1.7). Catalysed by cysteine desulfurase: Nfs1 (110550565).

This pathway is Thiamine metabolism - Meriones unguiculatus (Mongolian gerbil).
KEGG pathway mun00730
Class: Metabolism > Metabolism of cofactors and vitamins
